DUMP biosynthesis in Serratia oryzae

Class: Pyrimidine metabolism. Proteins placed by automatic annotation (unreviewed entries).

Sub-pathway: dUMP from dCTP (dUTP route)
Step 1 of 2: dCTP deaminase (EC 3.5.4.13). Genes: dcd (BMI79_05820, A0A1S8CNP4)
  dCTP + H2O + H(+) = dUTP + NH4(+) [RHEA:22680]
Step 2 of 2: dUTP diphosphatase (EC 3.6.1.23). Genes: dut (BMI79_19585, A0A1S8CEK4)
  dUTP + H2O = dUMP + diphosphate + H(+) [RHEA:10248]
